Glutamate metabolism in Bacillus chagannorensis DSM 18086
Subsystem of EMBL GEMs Bacillus chagannorensis DSM 18086, a genome-scale metabolic model of Bacillus chagannorensis DSM 18086. It holds 4 reactions and 5 genes.
The model file names no subsystems; reactions are grouped by the subsystem or pathway that their identifiers have in BiGG, VMH, KEGG or MetaCyc, so a group may be only a fragment of its pathway.

reaction | equation | compartment | EC | gene rule | PMID
GLNS: Glutamine synthetase | ATP + L-Glutamate + Ammonium -> ADP + L-Glutamine + H+ + Phosphate | cytosol | 6.3.1.2 | WP_026696342.1 | -
GLUSy: Glutamate synthase (NADPH) | 2-Oxoglutarate + L-Glutamine + H+ + NADPH -> 2 L-Glutamate + NADP+ | cytosol | 1.4.1.13 | WP_026698672.1 and WP_026698673.1 | -
GLUDxi: Glutamate dehydrogenase  NAD | L-Glutamate + H2O + NAD+ -> 2-Oxoglutarate + H+ + NADH + Ammonium | cytosol | 1.4.1.4 | WP_026696558.1 or WP_051287595.1 | -
GLUDy: Glutamate dehydrogenase (NADP) | L-Glutamate + H2O + NADP+ <-> 2-Oxoglutarate + H+ + NADPH + Ammonium | cytosol | 1.4.1.4 | WP_051287595.1 | -

Genes: WP_026696342.1, WP_026696558.1, WP_051287595.1, WP_026698672.1, WP_026698673.1